Bacterial secretion system - Thermomonas sp. HDW16
KEGG pathway theh03070
Organism: Thermomonas sp. HDW16 (Prokaryotes > Bacteria > other Gammaproteobacteria > Thermomonas)
Genes are placed on KEGG's reference pathway by orthology. The organism may not use every step.
Class: Environmental Information Processing > Membrane transport

[Genes]
* G7079_03300: TolC family outer membrane protein [K12340]
* gspD (G7079_12405): type II secretion system secretin GspD [K02453]
* G7079_12450: type II secretion system F family protein [K02455]
* gspG (G7079_12445): type II secretion system major pseudopilin GspG [K02456]
* G7079_12440: prepilin-type N-terminal cleavage/methylation domain-containing protein [K02457]
* G7079_12435: prepilin-type N-terminal cleavage/methylation domain-containing protein [K02458]
* G7079_12430: prepilin-type N-terminal cleavage/methylation domain-containing protein [K02459]
* G7079_12425: general secretion pathway protein GspK [K02460]
* G7079_12420: PilN domain-containing protein [K02461]
* G7079_12415: general secretion pathway protein GspM [K02462]
* gspE (G7079_12455): type II secretion system ATPase GspE [K02454; EC 7.4.2.8]
* secD (G7079_04870): protein translocase subunit SecD [K03072]
* secF (G7079_04875): protein translocase subunit SecF [K03074]
* secE (G7079_11365): preprotein translocase subunit SecE [K03073]
* secG (G7079_06695): preprotein translocase subunit SecG [K03075]
* secY (G7079_11200): preprotein translocase subunit SecY [K03076]
* yajC (G7079_04865): preprotein translocase subunit YajC [K03210]
* yidC (G7079_01245): membrane protein insertase YidC [K03217]
* secA (G7079_12215): preprotein translocase subunit SecA [K03070; EC 7.4.2.8]
* ftsY (G7079_04805): signal recognition particle-docking protein FtsY [K03110]
* secB (G7079_01850): protein-export chaperone SecB [K03071]
* ffh (G7079_06210): signal recognition particle protein [K03106; EC 3.6.5.4]
* tatA (G7079_01515): Sec-independent protein translocase subunit TatA [K03116]
* tatB (G7079_01510): twin-arginine translocase subunit TatB [K03117]
* tatC (G7079_01505): twin-arginine translocase subunit TatC [K03118]
* tssI (G7079_09235): type VI secretion system tip protein VgrG [K11904]
* G7079_09160: type VI secretion system tube protein Hcp [K11903]
* tssH (G7079_09225): type VI secretion system ATPase TssH [K11907]
* G7079_05475: protein kinase [K11912; EC 2.7.11.1]
